Organism: Homo sapiens
Evidence: text mining, prediction, high-throughput screens or automatic expansion of pathway diagrams; not curated as such by hand

Text-mined or predicted regulation:
PRKG1 (cGMP-dependent protein kinase 1) acts on [this gene product] [NetworKIN; PMID 17570479]
MBD1 (Methyl-CpG-binding domain protein 1) induces transcription of [this gene product] [ExTRI; PMID 18708766]
MBD2 (Methyl-CpG-binding domain protein 2) induces transcription of [this gene product] [ExTRI; PMID 18708766]
Transcription factors without a cited paper, each regulates transcription of [this gene product]: BATF, BCL11A, CHD2, EBF1, EP300, IRF4, JUND, MEF2A, MEF2C, NFKB1, PAX5, PBX3, POU2F2, RAD21, RXRA, SMC3, SP1, SPI1, SRF, STAT3, TBP, TCF12 [ENCODE-distal]; CEBPA, CTCF, EGR1, ETS1, FOS, FOXA1 [PAZAR, DoRothEA confidence D]
Phosphorylation at Thr179 by CHEK1 [RLIMS-P; PMID 22024163]
Phosphorylation at Thr232 by AURKA [RLIMS-P; PMID 26369427]; AURKC [RLIMS-P; PMID 24632603]; PRKG1 [KEA; PMID 17570479]
Phosphorylation at Ser331 by [this gene product] [RLIMS-P; PMID 27512725]

Target: AURKB
Identifier: Q96GD4
Protein name: Aurora kinase B